Sec pathway in Caballeronia insecticola RPE64

Genome GCF_000402035.1 (Betaproteobacteria); 8 of 9 orthologous groups present.

- SecA, Preprotein translocase subunit SecA (COG0653): BRPE64_RS11565 (WP_016346310.1, 937 aa)
- SecB, Preprotein translocase subunit SecB (COG1952): BRPE64_RS00950 (WP_016344120.1, 156 aa)
- SecE, Preprotein translocase subunit SecE (COG0690): BRPE64_RS12520 (WP_044041656.1, 126 aa)
- SecG, Protein translocase subunit SecG (COG1314): BRPE64_RS08440 (WP_016345659.1, 124 aa)
- SecY, Preprotein translocase subunit SecY (COG0201): BRPE64_RS12350 (WP_044041646.1, 448 aa)
- Srp, Signal recognition particle GTPase Srp/Ffh (COG0541): BRPE64_RS11455 (WP_044041584.1, 455 aa)
- FtsY, Signal recognition particle GTPase FtsY (COG0552): BRPE64_RS01125 (WP_016344156.1, 435 aa)
- YidC, Membrane protein insertase Oxa1/YidC/SpoIIIJ (COG0706): BRPE64_RS14020 (WP_016346792.1, 556 aa)
Not found in this genome: Oxa1 (COG1422)
